Organism: Gossypium hirsutum
Source: MapMan bin assignment (PLAZA 5.0)

Genes assigned to this bin (10):
Gohir.D03G077700, Gohir.A02G134200, Gohir.D03G074401, Gohir.D08G145250, Gohir.D01G134300, Gohir.A10G117233, Gohir.D05G311850, Gohir.1Z049831, Gohir.D03G171050, Gohir.D10G247550

MapMan bin: Photosynthesis > photophosphorylation > cytochrome b6/f complex > assembly > CCS cytochrome f/c6 maturation system (system II) > assembly factor (CcsA)
Identifier: 1.1.2.9.2.1
Parent bin: Photosynthesis > photophosphorylation > cytochrome b6/f complex > assembly > CCS cytochrome f/c6 maturation system (system II)
